Glycolysis / Gluconeogenesis in Equus caballus
Subsystem of Path2Models BMID000000140317, a genome-scale metabolic model of Equus caballus. It holds 41 reactions and 65 genes.
The model assigns no subsystems; reactions are grouped by the KEGG pathway of their KEGG reaction, so a group may be only a fragment of its pathway. Arrows are two-way because the pipeline did not curate directions.

reaction | equation | compartment | EC | gene rule | PMID
D-fructose-1,6-bisphosphate D-glyceraldehyde-3-phosphate-lyase (glycerone-phosphate-forming) | D-fructofuranose 1,6-bisphosphate(4-) ⇌ D-glyceraldehyde 3-phosphate + glycerone phosphate | intracellular | 4.1.2.13 | ALDOB or ALDOC or ALDOA | -
D-glyceraldehyde-3-phosphate:NAD+ oxidoreductase (phosphorylating) | H(+) + NADH(2-) + 3-phosphonato-D-glyceroyl phosphate(4-) ⇌ D-glyceraldehyde 3-phosphate + NAD(+) + phosphate | intracellular | 1.2.1.12, 1.2.1.13, 1.2.1.59 | GAPDH or 100050395 or GAPDHS or LOC100054877 | -
D-glyceraldehyde-3-phosphate aldose-ketose-isomerase | glycerone phosphate ⇌ D-glyceraldehyde 3-phosphate | intracellular | 5.3.1.1 | TPI1 | -
D-glyceraldehyde-3-phosphate:NADP+ oxidoreductase (phosphorylating) | H(+) + 3-phosphonato-D-glyceroyl phosphate(4-) + NADPH ⇌ NADP(+) + D-glyceraldehyde 3-phosphate + phosphate | intracellular | 1.2.1.13, 1.2.1.59 | GAPDH or 100050395 or GAPDHS or LOC100054877 | -
Acetaldehyde:NADP+ oxidoreductase | H2O + NADP(+) + acetaldehyde ⇌ 2 H(+) + acetate + NADPH | intracellular | 1.2.1.3, 1.2.1.4, 1.2.1.5 | ALDH3B1 or ALDH1A3 or ALDH1B1 or ALDH2 or ALDH9A1 or ALDH7A1 or ALDH3A2 | -
Acetaldehyde:NAD+ oxidoreductase | H2O + acetaldehyde + NAD(+) ⇌ 2 H(+) + NADH(2-) + acetate | intracellular | 1.17.1.4, 1.2.1.18, 1.2.1.19, 1.2.1.21, 1.2.1.22, 1.2.1.24, 1.2.1.28, 1.2.1.3, 1.2.1.31, 1.2.1.32, 1.2.1.36, 1.2.1.39, 1.2.1.41, 1.2.1.46, 1.2.1.47, 1.2.1.48, 1.2.1.5, 1.2.1.69, 1.2.1.8, 1.5.1.12 | ALDH1B1 or ALDH2 or ALDH9A1 or ALDH7A1 or ALDH3A2 or ALDH3B1 or ALDH1A3 | -
Acetate:CoA ligase (AMP-forming) | diphosphate(3-) + AMP + acetyl-CoA(4-) ⇌ CoA + acetate + ATP | intracellular | 6.2.1.1 | ACSS2 or ACSS1 | -
Acetate:CoA ligase (ADP-forming) | CoA + acetate + ATP ⇌ acetyl-CoA(4-) + ADP + phosphate | intracellular | 6.2.1.13 | ACSS2 or ACSS1 | -
acetyl-CoA:enzyme N6-(dihydrolipoyl)lysine S-acetyltransferase | dihydrolipoylprotein + acetyl-CoA(4-) ⇌ CoA + [Dihydrolipoyllysine-residue acetyltransferase] S-acetyldihydrolipoyllysine | intracellular | 2.3.1.12 | DLAT | -
R03270 | H(+) + [Dihydrolipoyllysine-residue acetyltransferase] S-acetyldihydrolipoyllysine + Thiamine diphosphate ⇌ 2-Hydroxyethyl-ThPP + Enzyme N6-(lipoyl)lysine | intracellular | 1.2.4.1 | PDHB or PDHA1 | -
pyruvate:thiamin diphosphate acetaldehydetransferase (decarboxylating) | H(+) + H(+) + pyruvate + Thiamine diphosphate ⇌ CO(2) + 2-Hydroxyethyl-ThPP | intracellular | 1.2.4.1, 2.2.1.6, 4.1.1.1 | PDHB or PDHA1 | -
GTP:oxaloacetate carboxy-lyase (adding GTP;phosphoenolpyruvate-forming) | H(+) + oxaloacetate + GTP ⇌ CO(2) + GDP(2-) + phosphoenolpyruvate | intracellular | 4.1.1.32 | PCK2 or PCK1 | -
ITP:oxaloacetate carboxy-lyase (adding ITP; phosphoenolpyruvate-forming) | H(+) + CO(2) + phosphoenolpyruvate + IDP ⇌ ITP(3-) + oxaloacetate | intracellular | 4.1.1.32, 4.1.1.49 | PCK2 or PCK1 | -
ATP:oxaloacetate carboxy-lyase (transphosphorylating;phosphoenolpyruvate-forming) | CO(2) + ADP + phosphoenolpyruvate ⇌ ATP + oxaloacetate | intracellular | 4.1.1.49 | PCK2 or PCK1 | -
pyruvate:ferredoxin 2-oxidoreductase (CoA-acetylating) | H(+) + CO(2) + reduced ferredoxin + acetyl-CoA(4-) ⇌ CoA + oxidized ferredoxin + pyruvate | intracellular | 1.2.7.-, 1.2.7.1 | PDHB or DLD or PDHA1 or PDHX or DLAT | -
(S)-Lactate:NAD+ oxidoreductase | H(+) + NADH(2-) + pyruvate ⇌ (S)-lactate + NAD(+) | intracellular | 1.1.1.27 | LDHB or LDHA or LDHC | -
ethanol:NAD+ oxidoreductase | H(+) + NADH(2-) + acetaldehyde ⇌ ethanol + NAD(+) | intracellular | 1.1.1.1, 1.1.1.6, 1.1.1.71, 1.1.1.78 | ADH1S or ADH1E or AKR1A1 | -
Ethanol:NADP+ oxidoreductase | H(+) + NADPH + acetaldehyde ⇌ ethanol + NADP(+) | intracellular | 1.1.1.1, 1.1.1.184, 1.1.1.191, 1.1.1.2, 1.1.1.21, 1.1.1.215, 1.1.1.263, 1.1.1.265, 1.1.1.283, 1.1.1.71, 1.1.1.72, 1.1.1.79, 1.1.1.91 | AKR1A1 or ADH1S or ADH1E | -
ethanol:cytochrome c oxidoreductase | 2 H(+) + 2 ferrocytochrome c + acetaldehyde ⇌ 2 ferricytochrome c + ethanol | intracellular | 1.1.2.8 | ADH1S or ADH1E or AKR1A1 | -
ethanol:cytochrome c oxidoreductase | 2 H(+) + 2 a reduced cytochrome cL + acetaldehyde ⇌ ethanol + 2 Cytochrome cL | intracellular | 1.1.2.7 | ADH1S or ADH1E or AKR1A1 | -
enzyme N6-(dihydrolipoyl)lysine:NAD+ oxidoreductase | H(+) + NADH(2-) + Enzyme N6-(lipoyl)lysine ⇌ dihydrolipoylprotein + NAD(+) | intracellular | 1.8.1.4 | DLD or OGDHL or DLST or OGDH | -
ATP:pyruvate 2-O-phosphotransferase | pyruvate + ATP ⇌ H(+) + ADP + phosphoenolpyruvate | intracellular | 2.7.1.40 | PKLR or PKM or NME7 or NME5 or NME6 or NME1 or NME2 | -
2-phospho-D-glycerate hydro-lyase (phosphoenolpyruvate-forming) | H2O + phosphoenolpyruvate ⇌ 2-phospho-D-glycerate | intracellular | 4.2.1.11 | ENO1 or ENO2 or ENO3 | -
2-Phospho-D-glycerate 2,3-phosphomutase | 3-phospho-D-glycerate ⇌ 2-phospho-D-glycerate | intracellular | 5.4.2.1, 5.4.2.4 | PGAM2 or BPGM or PGAM1 | -
ATP:D-fructose-6-phosphate 1-phosphotransferase | H(+) + D-fructofuranose 1,6-bisphosphate(4-) + ADP ⇌ ATP + beta-D-fructofuranose 6-phosphate(2-) | intracellular | 2.7.1.11 | PFKM or PFKL or PFKP or FBP2 or FBP1 | -
D-Fructose-1,6-bisphosphate 1-phosphohydrolase | H2O + D-fructofuranose 1,6-bisphosphate(4-) ⇌ beta-D-fructofuranose 6-phosphate(2-) + phosphate | intracellular | 3.1.3.11 | FBP2 or FBP1 or PFKM or PFKL or PFKP | -
alpha-D-Glucose 6-phosphate ketol-isomerase | beta-D-fructofuranose 6-phosphate(2-) ⇌ alpha-D-glucose 6-phosphate(2-) | intracellular | 5.3.1.9 | GPI | -
alpha-D-Glucose 1-phosphate 1,6-phosphomutase | alpha-D-glucose 6-phosphate(2-) ⇌ alpha-D-glucose 1-phosphate(2-) | intracellular | 5.4.2.10, 5.4.2.2, 5.4.2.5, 5.4.2.6, 5.4.2.8 | PGM2 or PGM1 | -
alpha-D-Glucose 6-phosphate ketol-isomerase | alpha-D-glucose 6-phosphate(2-) ⇌ beta-D-glucose 6-phosphate(2-) | intracellular | 5.1.3.15, 5.3.1.9 | GPI | -
D-glucose-6-phosphate aldose-ketose-isomerase | beta-D-fructofuranose 6-phosphate(2-) ⇌ beta-D-glucose 6-phosphate(2-) | intracellular | 5.3.1.9 | GPI | -
ATP:beta-D-glucose 6-phosphotransferase | H(+) + beta-D-glucose 6-phosphate(2-) + ADP ⇌ beta-D-glucose + ATP | intracellular | 2.7.1.1, 2.7.1.2 | HK2 or HK3 or HKDC1 or HK1 or GCK | -
D-glucose 1-epimerase | beta-D-glucose ⇌ alpha-D-glucose | intracellular | 5.1.3.3 | GALM | -
ATP:alpha-D-glucose 6-phosphotransferase | H(+) + alpha-D-glucose 6-phosphate(2-) + ADP ⇌ ATP + alpha-D-glucose | intracellular | 2.7.1.1, 2.7.1.2 | GCK or HK2 or HK3 or HKDC1 or HK1 or ADPGK or G6PC1 or G6PC2 | -
alpha-D-Glucose 6-phosphate phosphohydrolase | H2O + alpha-D-glucose 6-phosphate(2-) ⇌ phosphate + alpha-D-glucose | intracellular | 3.1.3.9 | G6PC1 or G6PC2 or HK2 or GCK or ADPGK or HK3 or HKDC1 or HK1 | -
ADP:D-glucose 6-phosphotransferase | H(+) + AMP + alpha-D-glucose 6-phosphate(2-) ⇌ ADP + alpha-D-glucose | intracellular | 2.7.1.147 | ADPGK or HK2 or GCK or G6PC1 or G6PC2 or HK3 or HKDC1 or HK1 | -
Polyphosphate:D-glucose 6-phosphotransferase | an oligophosphate + alpha-D-glucose ⇌ an oligophosphate + alpha-D-glucose 6-phosphate(2-) | intracellular | 2.7.1.63 | HK2 or GCK or ADPGK or G6PC1 or G6PC2 or HK3 or HKDC1 or HK1 | -
ADP:D-glucose 6-phosphotransferase | H(+) + AMP + beta-D-glucose 6-phosphate(2-) ⇌ beta-D-glucose + ADP | intracellular | 2.7.1.147 | ADPGK | -
ADP:D-fructose-6-phosphate 1-phosphotransferase | H(+) + AMP + D-fructofuranose 1,6-bisphosphate(4-) ⇌ ADP + beta-D-fructofuranose 6-phosphate(2-) | intracellular | 2.7.1.146 | PFKM or PFKL or FBP2 or FBP1 or PFKP | -
2,3-bisphospho-D-glycerate 2-phosphohydrolase | H2O + 2,3-bisphosphonato-D-glycerate(5-) ⇌ 3-phospho-D-glycerate + phosphate | intracellular | 3.1.3.13, 5.4.2.4 | BPGM | -
ATP:3-phospho-D-glycerate 1-phosphotransferase | 3-phosphonato-D-glyceroyl phosphate(4-) + ADP ⇌ 3-phospho-D-glycerate + ATP | intracellular | 2.7.2.3 | PGK2 or PGK1 | -
3-phospho-D-glycerate 1,2-phosphomutase | H(+) + 2,3-bisphosphonato-D-glycerate(5-) ⇌ 3-phosphonato-D-glyceroyl phosphate(4-) | intracellular | 5.4.2.1, 5.4.2.4 | BPGM | -